Clusters of the STRING functional association network
Organism: Calidris pugnax

ABC-type peptide transporter activity, and Mitochondrial unfolded protein response: TAP1 (Transporter 1, ATP binding cassette subfamily B member); TAP2 (Transporter 2, ATP binding cassette subfamily B member); ABCB9 (ATP binding cassette subfamily B member 9); ABCB10 (ATP binding cassette subfamily B member 10); CCDC51 (Coiled-coil domain containing 51)
Mixed, incl. Bicarbonate transport, and Positive regulation of cell killing: SLC4A4 (Solute carrier family 4 member 4); SLC26A7 (Solute carrier family 26 member 7); LOC106902362 (Vitelline membrane outer layer protein 1-like); ENSCPUP00000001780 (annotation not available); KANK3 (KN motif and ankyrin repeat domains 3); SLC4A3 (Solute carrier family 4 member 3); ENSCPUP00000004599 (annotation not available); ENSCPUP00000005687 (annotation not available); MATN3 (Matrilin 3); ENSCPUP00000009090 (annotation not available); ENSCPUP00000009240 (annotation not available); SOWAHC (Sosondowah ankyrin repeat domain family member C); SLC2A4RG (SLC2A4 regulator); ASB10 (Ankyrin repeat and SOCS box containing 10); SLC4A2 (Solute carrier family 4 member 2); ENSCPUP00000010129 (annotation not available); ENSCPUP00000010965 (annotation not available); SLC26A2 (Solute carrier family 26 member 2); ANKRD39 (Ankyrin repeat domain 39); SLC34A1 (Solute carrier family 34 member 1); NEU3 (Neuraminidase 3); ENSCPUP00000012518 (annotation not available); ENSCPUP00000012573 (annotation not available); CTTNBP2 (Cortactin binding protein 2); ANKRD34C (Ankyrin repeat domain 34C); SLC26A1 (Solute carrier family 26 member 1); SLC4A7 (Solute carrier family 4 member 7); SLC26A11 (Solute carrier family 26 member 11); FAM169A (Soluble lamin-associated protein of 75 kDa-like); ENSCPUP00000016732 (annotation not available); ENSCPUP00000017785 (annotation not available); ENSCPUP00000018557 (annotation not available); ANKRD34B (Ankyrin repeat domain 34B); SLC26A3 (Solute carrier family 26 member 3); SLC26A4 (Solute carrier family 26 member 4); ENSCPUP00000020456 (annotation not available); SLC26A9 (Solute carrier family 26 member 9); ASB18 (Ankyrin repeat and SOCS box containing 18); ENSCPUP00000023382 (annotation not available); SLC26A6 (Solute carrier family 26 member 6); SLC26A8 (Solute carrier family 26 member 8); SLC4A8 (Solute carrier family 4 member 8); ENSCPUP00000027467 (annotation not available); NEU2 (Neuraminidase 2); ENSCPUP00000029272 (annotation not available); ENSCPUP00000029464 (annotation not available); ENSCPUP00000029549 (annotation not available)
Transition metal ion transmembrane transporter activity, and Copper ion transport: HEPH (Hephaestin); SLC30A1 (Solute carrier family 30 member 1); SLC11A1 (Solute carrier family 11 member 1); SLC31A2 (Solute carrier family 31 member 2); PRRG3 (Proline rich and Gla domain 3); ATOX1 (Antioxidant 1 copper chaperone); SLC39A14 (Solute carrier family 39 member 14); LOC106900254 (Ferritin light chain-like); ATP7A (ATPase copper transporting alpha); SLC30A6 (Solute carrier family 30 member 6); ENSCPUP00000004989 (annotation not available); HEPHL1 (Hephaestin like 1); SLC30A7 (Solute carrier family 30 member 7); TSPAN8 (Tetraspanin 8); SLC30A9 (Solute carrier family 30 member 9); CDKAL1 (CDK5 regulatory subunit associated protein 1 like 1); SLC39A6 (Solute carrier family 39 member 6); NDFIP1 (Nedd4 family interacting protein 1); SLC30A8 (Solute carrier family 30 member 8); RS1 (Retinoschisin 1); SLC39A9 (Solute carrier family 39 member 9); SLC39A10 (Solute carrier family 39 member 10); SLC30A3 (Solute carrier family 30 member 3); CUTC (cutC copper transporter); SLC39A12 (Solute carrier family 39 member 12); ENSCPUP00000016529 (annotation not available); ENSCPUP00000016530 (annotation not available); ENSCPUP00000016531 (annotation not available); C4orf33 (Chromosome unknown open reading frame, human C4orf33); SLC40A1 (Solute carrier family 40 member 1); SLC39A13 (Solute carrier family 39 member 13); ENSCPUP00000018988 (annotation not available); ENSCPUP00000018989 (annotation not available); EDIL3 (EGF like repeats and discoidin domains 3); ENSCPUP00000021297 (annotation not available); ENSCPUP00000021299 (annotation not available); SLC30A5 (Solute carrier family 30 member 5); CUTA (cutA divalent cation tolerance homolog); SDR39U1 (Short chain dehydrogenase/reductase family 39U member 1); SLC30A2 (Solute carrier family 30 member 2); NDFIP2 (Nedd4 family interacting protein 2); SLC39A7 (Zinc transporter SLC39A7-like); CP (Ceruloplasmin); SLC15A2 (Solute carrier family 15 member 2); SLC39A8 (Solute carrier family 39 member 8); SLC30A10 (Solute carrier family 30 member 10); SLC30A4 (Solute carrier family 30 member 4); SLC11A2 (Solute carrier family 11 member 2); MTF1 (Metal regulatory transcription factor 1); MFGE8 (Milk fat globule-EGF factor 8 protein); ENSCPUP00000028137 (annotation not available); SLC31A1 (Solute carrier family 31 member 1); SARM1 (Sterile alpha and TIR motif containing 1)
Mixed, incl. Copper ion transport, and Cellular response to zinc ion: HEPH (Hephaestin); SLC11A1 (Solute carrier family 11 member 1); SLC31A2 (Solute carrier family 31 member 2); PRRG3 (Proline rich and Gla domain 3); ATOX1 (Antioxidant 1 copper chaperone); LOC106900254 (Ferritin light chain-like); ATP7A (ATPase copper transporting alpha); ENSCPUP00000004989 (annotation not available); HEPHL1 (Hephaestin like 1); NDFIP1 (Nedd4 family interacting protein 1); RS1 (Retinoschisin 1); CUTC (cutC copper transporter); ENSCPUP00000016529 (annotation not available); ENSCPUP00000016530 (annotation not available); ENSCPUP00000016531 (annotation not available); C4orf33 (Chromosome unknown open reading frame, human C4orf33); SLC40A1 (Solute carrier family 40 member 1); ENSCPUP00000018988 (annotation not available); ENSCPUP00000018989 (annotation not available); EDIL3 (EGF like repeats and discoidin domains 3); CUTA (cutA divalent cation tolerance homolog); NDFIP2 (Nedd4 family interacting protein 2); CP (Ceruloplasmin); SLC11A2 (Solute carrier family 11 member 2); MTF1 (Metal regulatory transcription factor 1); MFGE8 (Milk fat globule-EGF factor 8 protein); SLC31A1 (Solute carrier family 31 member 1); SARM1 (Sterile alpha and TIR motif containing 1)
Mixed, incl. Copper ion transport, and Iron ion transmembrane transporter activity: HEPH (Hephaestin); SLC11A1 (Solute carrier family 11 member 1); PRRG3 (Proline rich and Gla domain 3); ATOX1 (Antioxidant 1 copper chaperone); LOC106900254 (Ferritin light chain-like); ATP7A (ATPase copper transporting alpha); ENSCPUP00000004989 (annotation not available); HEPHL1 (Hephaestin like 1); NDFIP1 (Nedd4 family interacting protein 1); RS1 (Retinoschisin 1); CUTC (cutC copper transporter); SLC40A1 (Solute carrier family 40 member 1); ENSCPUP00000018988 (annotation not available); ENSCPUP00000018989 (annotation not available); EDIL3 (EGF like repeats and discoidin domains 3); CUTA (cutA divalent cation tolerance homolog); NDFIP2 (Nedd4 family interacting protein 2); CP (Ceruloplasmin); SLC11A2 (Solute carrier family 11 member 2); MFGE8 (Milk fat globule-EGF factor 8 protein); SARM1 (Sterile alpha and TIR motif containing 1)
Copper ion transport, and Iron storage: HEPH (Hephaestin); ATOX1 (Antioxidant 1 copper chaperone); LOC106900254 (Ferritin light chain-like); ATP7A (ATPase copper transporting alpha); ENSCPUP00000004989 (annotation not available); HEPHL1 (Hephaestin like 1); SLC40A1 (Solute carrier family 40 member 1); ENSCPUP00000018988 (annotation not available); ENSCPUP00000018989 (annotation not available); EDIL3 (EGF like repeats and discoidin domains 3); CP (Ceruloplasmin); MFGE8 (Milk fat globule-EGF factor 8 protein)
Multicopper oxidase, and Cellular response to iron ion: HEPH (Hephaestin); HEPHL1 (Hephaestin like 1); SLC40A1 (Solute carrier family 40 member 1); EDIL3 (EGF like repeats and discoidin domains 3); CP (Ceruloplasmin)
Mixed, incl. Bicarbonate transport, and Positive regulation of cell killing: SLC4A4 (Solute carrier family 4 member 4); SLC26A7 (Solute carrier family 26 member 7); ENSCPUP00000001780 (annotation not available); KANK3 (KN motif and ankyrin repeat domains 3); SLC4A3 (Solute carrier family 4 member 3); ENSCPUP00000005687 (annotation not available); MATN3 (Matrilin 3); ENSCPUP00000009090 (annotation not available); ENSCPUP00000009240 (annotation not available); SOWAHC (Sosondowah ankyrin repeat domain family member C); SLC2A4RG (SLC2A4 regulator); ASB10 (Ankyrin repeat and SOCS box containing 10); SLC4A2 (Solute carrier family 4 member 2); ENSCPUP00000010965 (annotation not available); SLC26A2 (Solute carrier family 26 member 2); ANKRD39 (Ankyrin repeat domain 39); SLC34A1 (Solute carrier family 34 member 1); NEU3 (Neuraminidase 3); ENSCPUP00000012518 (annotation not available); ENSCPUP00000012573 (annotation not available); ANKRD34C (Ankyrin repeat domain 34C); SLC26A1 (Solute carrier family 26 member 1); SLC4A7 (Solute carrier family 4 member 7); SLC26A11 (Solute carrier family 26 member 11); FAM169A (Soluble lamin-associated protein of 75 kDa-like); ENSCPUP00000016732 (annotation not available); ENSCPUP00000018557 (annotation not available); ANKRD34B (Ankyrin repeat domain 34B); SLC26A3 (Solute carrier family 26 member 3); SLC26A4 (Solute carrier family 26 member 4); ENSCPUP00000020456 (annotation not available); SLC26A9 (Solute carrier family 26 member 9); ASB18 (Ankyrin repeat and SOCS box containing 18); ENSCPUP00000023382 (annotation not available); SLC26A6 (Solute carrier family 26 member 6); SLC26A8 (Solute carrier family 26 member 8); SLC4A8 (Solute carrier family 4 member 8); ENSCPUP00000027467 (annotation not available); NEU2 (Neuraminidase 2); ENSCPUP00000029272 (annotation not available); ENSCPUP00000029464 (annotation not available)
Copper ion export, and Copper chaperone activity: ATOX1 (Antioxidant 1 copper chaperone); ATP7A (ATPase copper transporting alpha); ENSCPUP00000004989 (annotation not available); ENSCPUP00000018988 (annotation not available); ENSCPUP00000018989 (annotation not available)
Cadmium ion homeostasis, and Regulation of isotype switching to IgE isotypes: SLC11A1 (Solute carrier family 11 member 1); PRRG3 (Proline rich and Gla domain 3); NDFIP1 (Nedd4 family interacting protein 1); NDFIP2 (Nedd4 family interacting protein 2); SLC11A2 (Solute carrier family 11 member 2)
Mixed, incl. Bicarbonate transport, and Positive regulation of cell killing: SLC26A7 (Solute carrier family 26 member 7); ENSCPUP00000001780 (annotation not available); SLC4A3 (Solute carrier family 4 member 3); ENSCPUP00000005687 (annotation not available); MATN3 (Matrilin 3); ENSCPUP00000009090 (annotation not available); ENSCPUP00000009240 (annotation not available); SOWAHC (Sosondowah ankyrin repeat domain family member C); SLC2A4RG (SLC2A4 regulator); ASB10 (Ankyrin repeat and SOCS box containing 10); SLC4A2 (Solute carrier family 4 member 2); ENSCPUP00000010965 (annotation not available); SLC26A2 (Solute carrier family 26 member 2); ANKRD39 (Ankyrin repeat domain 39); SLC34A1 (Solute carrier family 34 member 1); NEU3 (Neuraminidase 3); ENSCPUP00000012573 (annotation not available); ANKRD34C (Ankyrin repeat domain 34C); SLC26A1 (Solute carrier family 26 member 1); SLC4A7 (Solute carrier family 4 member 7); SLC26A11 (Solute carrier family 26 member 11); FAM169A (Soluble lamin-associated protein of 75 kDa-like); ENSCPUP00000016732 (annotation not available); ENSCPUP00000018557 (annotation not available); ANKRD34B (Ankyrin repeat domain 34B); SLC26A3 (Solute carrier family 26 member 3); SLC26A4 (Solute carrier family 26 member 4); ENSCPUP00000020456 (annotation not available); ASB18 (Ankyrin repeat and SOCS box containing 18); SLC26A6 (Solute carrier family 26 member 6); SLC26A8 (Solute carrier family 26 member 8); SLC4A8 (Solute carrier family 4 member 8); NEU2 (Neuraminidase 2); ENSCPUP00000029272 (annotation not available); ENSCPUP00000029464 (annotation not available)
Metallothionein, and Ctr copper transporter family: ENSCPUP00000016529 (annotation not available); ENSCPUP00000016530 (annotation not available); ENSCPUP00000016531 (annotation not available); MTF1 (Metal regulatory transcription factor 1); SLC31A1 (Solute carrier family 31 member 1)
SH2 domain, and MET activates PTPN11: ITK (IL2 inducible T cell kinase); ENSCPUP00000001467 (annotation not available); GRB2 (Growth factor receptor bound protein 2); VAV3 (Vav guanine nucleotide exchange factor 3); GAB2 (GRB2 associated binding protein 2); SOS1 (SOS Ras/Rac guanine nucleotide exchange factor 1); PTPN11 (Protein tyrosine phosphatase non-receptor type 11); CBLB (Cbl proto-oncogene B); PTPN6 (Protein tyrosine phosphatase non-receptor type 6); SYK (Spleen associated tyrosine kinase); SHC3 (SHC adaptor protein 3); LYN (LYN proto-oncogene, Src family tyrosine kinase); LCP2 (Lymphocyte cytosolic protein 2); ENSCPUP00000010126 (annotation not available); ENSCPUP00000010476 (annotation not available); ENSCPUP00000010479 (annotation not available); ENSCPUP00000010486 (annotation not available); PLCG2 (Phospholipase C gamma 2); MET (MET proto-oncogene, receptor tyrosine kinase); BLNK (B cell linker); PLCG1 (Phospholipase C gamma 1); APBB1IP (Amyloid beta precursor protein binding family B member 1 interacting p); GRAP (GRB2 related adaptor protein); MST1R (Macrophage stimulating 1 receptor); GAB1 (GRB2 associated binding protein 1); LOC106898485 (High affinity nerve growth factor receptor-like); LOC106887783 (Tyrosine-protein phosphatase non-receptor type 11-like); ERBB3 (Erb-b2 receptor tyrosine kinase 3); CBL (Cbl proto-oncogene); SKAP1 (Src kinase-associated phosphoprotein 1-like); GRAP2 (GRB2 related adaptor protein 2); SHC1 (SHC adaptor protein 1); SOS2 (SOS Ras/Rho guanine nucleotide exchange factor 2); SHC4 (SHC adaptor protein 4)
Zinc ion transport: SLC30A1 (Solute carrier family 30 member 1); SLC39A14 (Solute carrier family 39 member 14); SLC30A6 (Solute carrier family 30 member 6); SLC30A7 (Solute carrier family 30 member 7); TSPAN8 (Tetraspanin 8); SLC30A9 (Solute carrier family 30 member 9); CDKAL1 (CDK5 regulatory subunit associated protein 1 like 1); SLC39A6 (Solute carrier family 39 member 6); SLC30A8 (Solute carrier family 30 member 8); SLC39A9 (Solute carrier family 39 member 9); SLC39A10 (Solute carrier family 39 member 10); SLC30A3 (Solute carrier family 30 member 3); SLC39A12 (Solute carrier family 39 member 12); SLC39A13 (Solute carrier family 39 member 13); ENSCPUP00000021297 (annotation not available); ENSCPUP00000021299 (annotation not available); SLC30A5 (Solute carrier family 30 member 5); SDR39U1 (Short chain dehydrogenase/reductase family 39U member 1); SLC30A2 (Solute carrier family 30 member 2); SLC39A7 (Zinc transporter SLC39A7-like); SLC15A2 (Solute carrier family 15 member 2); SLC39A8 (Solute carrier family 39 member 8); SLC30A10 (Solute carrier family 30 member 10); SLC30A4 (Solute carrier family 30 member 4); ENSCPUP00000028137 (annotation not available)
Zinc ion transport: SLC30A1 (Solute carrier family 30 member 1); SLC39A14 (Solute carrier family 39 member 14); SLC30A6 (Solute carrier family 30 member 6); SLC30A7 (Solute carrier family 30 member 7); SLC30A9 (Solute carrier family 30 member 9); SLC39A6 (Solute carrier family 39 member 6); SLC39A9 (Solute carrier family 39 member 9); SLC39A10 (Solute carrier family 39 member 10); SLC30A3 (Solute carrier family 30 member 3); SLC39A12 (Solute carrier family 39 member 12); ENSCPUP00000021299 (annotation not available); SLC30A5 (Solute carrier family 30 member 5); SLC30A2 (Solute carrier family 30 member 2); SLC39A7 (Zinc transporter SLC39A7-like); SLC39A8 (Solute carrier family 39 member 8); SLC30A10 (Solute carrier family 30 member 10); SLC30A4 (Solute carrier family 30 member 4); ENSCPUP00000028137 (annotation not available)
Mixed, incl. Sulfate permease family, and Positive regulation of cell killing: ENSCPUP00000001780 (annotation not available); ENSCPUP00000005687 (annotation not available); MATN3 (Matrilin 3); ENSCPUP00000009090 (annotation not available); ENSCPUP00000009240 (annotation not available); SOWAHC (Sosondowah ankyrin repeat domain family member C); ASB10 (Ankyrin repeat and SOCS box containing 10); ENSCPUP00000010965 (annotation not available); SLC26A2 (Solute carrier family 26 member 2); ANKRD39 (Ankyrin repeat domain 39); SLC34A1 (Solute carrier family 34 member 1); NEU3 (Neuraminidase 3); ANKRD34C (Ankyrin repeat domain 34C); SLC26A1 (Solute carrier family 26 member 1); SLC26A11 (Solute carrier family 26 member 11); ENSCPUP00000018557 (annotation not available); ANKRD34B (Ankyrin repeat domain 34B); SLC26A6 (Solute carrier family 26 member 6); SLC26A8 (Solute carrier family 26 member 8); NEU2 (Neuraminidase 2); ENSCPUP00000029272 (annotation not available); ENSCPUP00000029464 (annotation not available)
Cation efflux family, and ZIP Zinc transporter: SLC30A1 (Solute carrier family 30 member 1); SLC30A6 (Solute carrier family 30 member 6); SLC30A7 (Solute carrier family 30 member 7); SLC30A9 (Solute carrier family 30 member 9); SLC39A9 (Solute carrier family 39 member 9); SLC39A10 (Solute carrier family 39 member 10); SLC30A3 (Solute carrier family 30 member 3); SLC39A12 (Solute carrier family 39 member 12); SLC30A5 (Solute carrier family 30 member 5); SLC30A2 (Solute carrier family 30 member 2); SLC39A7 (Zinc transporter SLC39A7-like); SLC30A4 (Solute carrier family 30 member 4)
Cation efflux family, and ZIP Zinc transporter: SLC30A6 (Solute carrier family 30 member 6); SLC30A9 (Solute carrier family 30 member 9); SLC39A9 (Solute carrier family 39 member 9); SLC30A5 (Solute carrier family 30 member 5); SLC39A7 (Zinc transporter SLC39A7-like)
Mixed, incl. Sulfate permease family, and BNR repeat-like domain: ENSCPUP00000005687 (annotation not available); ENSCPUP00000009240 (annotation not available); SOWAHC (Sosondowah ankyrin repeat domain family member C); SLC34A1 (Solute carrier family 34 member 1); NEU3 (Neuraminidase 3); SLC26A1 (Solute carrier family 26 member 1); SLC26A11 (Solute carrier family 26 member 11); ANKRD34B (Ankyrin repeat domain 34B); SLC26A6 (Solute carrier family 26 member 6); SLC26A8 (Solute carrier family 26 member 8); NEU2 (Neuraminidase 2); ENSCPUP00000029272 (annotation not available); ENSCPUP00000029464 (annotation not available)
Mixed, incl. BNR repeat-like domain, and Oxalate transport: ENSCPUP00000009240 (annotation not available); SLC34A1 (Solute carrier family 34 member 1); NEU3 (Neuraminidase 3); SLC26A1 (Solute carrier family 26 member 1); SLC26A6 (Solute carrier family 26 member 6); NEU2 (Neuraminidase 2); ENSCPUP00000029272 (annotation not available)
Voltage-gated sodium channel activity, and Voltage-gated calcium channel complex: MPZL2 (Myelin protein zero like 2); LOC106898040 (Keratin, type I cytoskeletal 13-like); CACNA1B (Calcium voltage-gated channel subunit alpha1 B); CACNB3 (Calcium voltage-gated channel auxiliary subunit beta 3); UNC79 (Unc-79 homolog, NALCN channel complex subunit); CACNA1G (Calcium voltage-gated channel subunit alpha1 G); GRAMD2B (GRAM domain containing 2B); SCN3A (Sodium channel protein type 2 subunit alpha); ENSCPUP00000005151 (annotation not available); ENSCPUP00000005153 (annotation not available); SCN2A (Sodium channel protein type 2 subunit alpha); SCN1A (Sodium voltage-gated channel alpha subunit 1); LOC106895136 (Sodium channel protein type 2 subunit alpha-like); LOC106900418 (Two pore calcium channel protein 1-like); ENSCPUP00000007677 (annotation not available); ENSCPUP00000007684 (annotation not available); ENSCPUP00000007685 (annotation not available); ENSCPUP00000007688 (annotation not available); ENSCPUP00000007692 (annotation not available); CACNB1 (Calcium voltage-gated channel auxiliary subunit beta 1); FAM155A (Family with sequence similarity 155 member A); ENSCPUP00000009952 (annotation not available); GRAMD1C (GRAM domain containing 1C); NALCN (Sodium leak channel, non-selective); ENSCPUP00000010307 (annotation not available); ENSCPUP00000010314 (annotation not available); CACNB2 (Calcium voltage-gated channel auxiliary subunit beta 2); UNC80 (Unc-80 homolog, NALCN channel complex subunit); CACNB4 (Calcium voltage-gated channel auxiliary subunit beta 4); CACNA1H (Calcium voltage-gated channel subunit alpha1 H); ENSCPUP00000017471 (annotation not available); CACNA2D2 (Calcium voltage-gated channel auxiliary subunit alpha2delta 2); LOC106892090 (Uncharacterized LOC106892090); GRAMD2A (GRAM domain containing 2A); TPCN1 (Two pore segment channel 1); GRAMD1B (GRAM domain containing 1B); SCN3B (Sodium voltage-gated channel beta subunit 3); SCN4A (Sodium voltage-gated channel alpha subunit 4); CACNA2D1 (Calcium voltage-gated channel auxiliary subunit alpha2delta 1); CACHD1 (Cache domain containing 1); ANKRD54 (Ankyrin repeat domain 54); CACNA1I (Calcium voltage-gated channel subunit alpha1 I); KRT18 (Keratin 18); ENSCPUP00000023459 (annotation not available); TPCN2 (Two pore segment channel 2); CACNA1D (Calcium voltage-gated channel subunit alpha1 D); CACNA2D3 (Calcium voltage-gated channel auxiliary subunit alpha2delta 3); TUB (Tubby protein homolog); FAM155B (Family with sequence similarity 155 member B); SCN4B (Sodium voltage-gated channel beta subunit 4); SCN2B (Sodium voltage-gated channel beta subunit 2); CACNG1 (Calcium voltage-gated channel auxiliary subunit gamma 1); LOC106889657 (Sodium channel protein type 5 subunit alpha-like); LOC106889645 (Sodium channel protein type 5 subunit alpha-like); LOC106889728 (Sodium channel protein type 5 subunit alpha-like); CACNA1C (Calcium voltage-gated channel subunit alpha1 C); CACNA2D4 (Calcium voltage-gated channel auxiliary subunit alpha2delta 4); CACNA1E (Calcium voltage-gated channel subunit alpha1 E)
Voltage-gated sodium channel complex, and Voltage-gated calcium channel complex: MPZL2 (Myelin protein zero like 2); LOC106898040 (Keratin, type I cytoskeletal 13-like); CACNA1B (Calcium voltage-gated channel subunit alpha1 B); CACNB3 (Calcium voltage-gated channel auxiliary subunit beta 3); UNC79 (Unc-79 homolog, NALCN channel complex subunit); CACNA1G (Calcium voltage-gated channel subunit alpha1 G); GRAMD2B (GRAM domain containing 2B); SCN3A (Sodium channel protein type 2 subunit alpha); ENSCPUP00000005151 (annotation not available); ENSCPUP00000005153 (annotation not available); SCN2A (Sodium channel protein type 2 subunit alpha); SCN1A (Sodium voltage-gated channel alpha subunit 1); LOC106895136 (Sodium channel protein type 2 subunit alpha-like); ENSCPUP00000007677 (annotation not available); ENSCPUP00000007684 (annotation not available); ENSCPUP00000007685 (annotation not available); ENSCPUP00000007688 (annotation not available); ENSCPUP00000007692 (annotation not available); CACNB1 (Calcium voltage-gated channel auxiliary subunit beta 1); FAM155A (Family with sequence similarity 155 member A); ENSCPUP00000009952 (annotation not available); GRAMD1C (GRAM domain containing 1C); NALCN (Sodium leak channel, non-selective); CACNB2 (Calcium voltage-gated channel auxiliary subunit beta 2); UNC80 (Unc-80 homolog, NALCN channel complex subunit); CACNB4 (Calcium voltage-gated channel auxiliary subunit beta 4); CACNA1H (Calcium voltage-gated channel subunit alpha1 H); CACNA2D2 (Calcium voltage-gated channel auxiliary subunit alpha2delta 2); GRAMD2A (GRAM domain containing 2A); TPCN1 (Two pore segment channel 1); GRAMD1B (GRAM domain containing 1B); SCN3B (Sodium voltage-gated channel beta subunit 3); SCN4A (Sodium voltage-gated channel alpha subunit 4); CACNA2D1 (Calcium voltage-gated channel auxiliary subunit alpha2delta 1); CACHD1 (Cache domain containing 1); CACNA1I (Calcium voltage-gated channel subunit alpha1 I); KRT18 (Keratin 18); ENSCPUP00000023459 (annotation not available); TPCN2 (Two pore segment channel 2); CACNA1D (Calcium voltage-gated channel subunit alpha1 D); CACNA2D3 (Calcium voltage-gated channel auxiliary subunit alpha2delta 3); FAM155B (Family with sequence similarity 155 member B); SCN4B (Sodium voltage-gated channel beta subunit 4); SCN2B (Sodium voltage-gated channel beta subunit 2); CACNG1 (Calcium voltage-gated channel auxiliary subunit gamma 1); LOC106889657 (Sodium channel protein type 5 subunit alpha-like); LOC106889645 (Sodium channel protein type 5 subunit alpha-like); LOC106889728 (Sodium channel protein type 5 subunit alpha-like); CACNA1C (Calcium voltage-gated channel subunit alpha1 C); CACNA2D4 (Calcium voltage-gated channel auxiliary subunit alpha2delta 4); CACNA1E (Calcium voltage-gated channel subunit alpha1 E)
